Organism: Sphingomonas paucimobilis NBRC 13935. Proteins placed by automatic annotation (unreviewed entries).

Member: anhydro-N-acetylmuramic acid kinase (EC 2.7.1.170). Genes: anmK (SP6_50_00070, A0A0C9NFH5)
  1,6-anhydro-N-acetyl-beta-muramate + ATP + H2O = N-acetyl-D-muramate 6-phosphate + ADP + H(+) [RHEA:24952]

Pathway: 1,6-anhydro-N-acetylmuramate degradation (amino-sugar metabolism) in Sphingomonas paucimobilis NBRC 13935.
